JAK1
Organism: Homo sapiens
Evidence: text mining, prediction, high-throughput screens or automatic expansion of pathway diagrams; not curated as such by hand
Identifier: P23458
Protein name: Tyrosine-protein kinase JAK1

Text-mined or predicted regulation:
1. STAT1 (Signal transducer and activator of transcription 1-alpha/beta) induces transcription of JAK1 [ExTRI, PAZAR, DoRothEA confidence D; PMID 10830295, 12223098, 20006573]
2. STAT6 (Signal transducer and activator of transcription 6) induces transcription of JAK1 [ExTRI; PMID 17433443, 22254182]
3. IRF8 (Interferon regulatory factor 8) induces transcription of JAK1 [ExTRI; PMID 17878376]
4. NFKB1 complex induces transcription of JAK1 [ExTRI; PMID 22254182]
5. NFKB1+NFKB2 complex induces transcription of JAK1 [ExTRI; PMID 22254182]
6. NFKB1+REL complex induces transcription of JAK1 [ExTRI; PMID 22254182]
7. NFKB1+RELA complex induces transcription of JAK1 [ExTRI; PMID 22254182]
8. NFKB1+RELB complex induces transcription of JAK1 [ExTRI; PMID 22254182]
9. NFKB2 complex induces transcription of JAK1 [ExTRI; PMID 22254182]
10. NFKB2+REL complex induces transcription of JAK1 [ExTRI; PMID 22254182]
11. NFKB2+RELA complex induces transcription of JAK1 [ExTRI; PMID 22254182]
12. NFKB2+RELB complex induces transcription of JAK1 [ExTRI; PMID 22254182]
13. REL complex induces transcription of JAK1 [ExTRI; PMID 22254182]
14. RELA complex induces transcription of JAK1 [ExTRI; PMID 22254182]
15. RELA (Transcription factor p65) induces transcription of JAK1 [ExTRI; PMID 22254182]
16. RELA+RELB complex induces transcription of JAK1 [ExTRI; PMID 22254182]
17. RELB complex induces transcription of JAK1 [ExTRI; PMID 22254182]
18. REL+RELA complex induces transcription of JAK1 [ExTRI; PMID 22254182]
19. REL+RELB complex induces transcription of JAK1 [ExTRI; PMID 22254182]
20. SPI1 (Transcription factor PU.1) induces transcription of JAK1 [ExTRI, PAZAR, DoRothEA confidence D; PMID 7814871]
21. TAL1 (T-cell acute lymphocytic leukemia protein 1) regulates transcription of JAK1 [PAZAR, DoRothEA confidence D; PMID 21795385]
22. TP53 (Cellular tumor antigen p53) regulates transcription of JAK1 [PAZAR, DoRothEA confidence D; PMID 21394211]
23. YBX1 (Y-box-binding protein 1) induces transcription of JAK1 [ExTRI; PMID 16278212]
24. Transcription factors without a cited paper, each regulates transcription of JAK1: ATF2, CXXC4, HMBOX1, MEF2A, PAX5, RBPJ, RXRA, STAT5B, TBX21, TERF2 [ReMap, DoRothEA confidence D]; CEBPA, E2F1, EGR1, ESR1, FOS, FOXA1, GATA2, GATA3, HNF4A, RUNX1, SOX2, TFAP2C [PAZAR, DoRothEA confidence D]; CTCF, MITF [ARACNe-GTEx, PAZAR, DoRothEA confidence D]; ETS1 [ARACNe-GTEx, PAZAR, ReMap, DoRothEA confidence B]; FOXJ2 [ARACNe-GTEx, ReMap, DoRothEA confidence C]; IRF4 [JASPAR, ReMap, DoRothEA confidence C]